Organism: Stieleria neptunia. Proteins placed by automatic annotation (unreviewed entries).

Sub-pathway: glycerone phosphate from L-rhamnose
Step 1 of 3: L-rhamnose isomerase (EC 5.3.1.14). Genes: rhaA (Enr13x_39100, A0A518HT63)
  L-rhamnopyranose = L-rhamnulose [RHEA:23160]

Pathway: L-rhamnose degradation (carbohydrate degradation) in Stieleria neptunia.
